DUMP biosynthesis in Manihot esculenta

Class: Pyrimidine metabolism. Proteins placed by automatic annotation (unreviewed entries).

Sub-pathway: dUMP from dCTP (dUTP route)
Step 2 of 2: dUTP diphosphatase (EC 3.6.1.23). Genes: MANES_05G161000v8 (A0A2C9VY57)
  dUTP + H2O = dUMP + diphosphate + H(+) [RHEA:10248]
